Organism: Streptomyces buecherae. Proteins placed by automatic annotation (unreviewed entries).

Sub-pathway: sirohydrochlorin from precorrin-2
Step 1 of 1: precorrin-2 dehydrogenase (EC 1.3.1.76). Genes: cobA (HUT08_31035, A0A7H8NFK2)
  precorrin-2 + NAD(+) = sirohydrochlorin + NADH + 2 H(+) [RHEA:15613]

Pathway: siroheme biosynthesis (porphyrin-containing compound metabolism) in Streptomyces buecherae.
